Tyrosine metabolism - Gallibacterium anatis
KEGG pathway gan00350
Organism: Gallibacterium anatis (Prokaryotes > Bacteria > other Gammaproteobacteria > Gallibacterium)
The steps and any description are KEGG's general ones. This genome's genes are matched to them by orthology.
Class: Metabolism > Amino acid metabolism

Reactions
- L-Tyrosine <=> 3-(4-Hydroxyphenyl)pyruvate. L-Tyrosine + 2-Oxoglutarate <=> 3-(4-Hydroxyphenyl)pyruvate + L-Glutamate (R00734, EC 2.6.1.1, 2.6.1.9). Catalysed by aspartate aminotransferase: UMN179_02246; histidinol-phosphate aminotransferase: UMN179_01800, UMN179_02055.
- 3-Fumarylpyruvate => Pyruvate + Fumarate. 3-Fumarylpyruvate + H2O <=> Fumarate + Pyruvate (R01085, EC 3.7.1.20). Catalysed by fumarylpyruvate hydrolase: UMN179_01518.
- 4-Hydroxyphenylacetate => 3,4-Dihydroxyphenylacetate. 4-Hydroxyphenylacetate + Oxygen + NADH + H+ <=> 3,4-Dihydroxyphenylacetate + NAD+ + H2O (R02698, EC 1.14.14.9). Catalysed by flavin reductase (NADH): UMN179_01465.
- Succinate semialdehyde => Succinate. Succinate semialdehyde + NAD+ + H2O <=> Succinate + NADH + H+ (R00713, EC 1.2.1.16). Catalysed by succinate-semialdehyde dehydrogenase / glutarate-semialdehyde dehydrogenase: UMN179_01161.
- Succinate semialdehyde => Succinate. Succinate semialdehyde + NADP+ + H2O <=> Succinate + NADPH + H+ (R00714, EC 1.2.1.16, 1.2.1.79). Catalysed by succinate-semialdehyde dehydrogenase / glutarate-semialdehyde dehydrogenase: UMN179_01161.
- 3-Hydroxyphenylacetate => 3,4-Dihydroxyphenylacetate. 3-Hydroxyphenylacetate + Oxygen + NADH + H+ <=> 3,4-Dihydroxyphenylacetate + NAD+ + H2O (R03299, EC 1.14.14.9). Catalysed by flavin reductase (NADH): UMN179_01465.
- 3,4-Dihydroxyphenylethyleneglycol <=> 3,4-Dihydroxymandelaldehyde. 3,4-Dihydroxyphenylethyleneglycol + NAD+ <=> 3,4-Dihydroxymandelaldehyde + NADH + H+ (R04880, EC 1.1.1.1). Catalysed by acetaldehyde dehydrogenase / alcohol dehydrogenase: UMN179_01404.
